RNA biosynthesis > transcriptional regulation > transcription factor (LFY)
Gossypium hirsutum, MapMan bin assignment (PLAZA 5.0)

Identifier: 15.5.38
Parent bin: RNA biosynthesis > transcriptional regulation

Genes assigned to this bin (2):
- Gohir.A07G046500
- Gohir.D07G050800
